Organism: Trichinella nelsoni. Proteins placed by automatic annotation (unreviewed entries).

Sub-pathway: N-acetyl-alpha-D-glucosamine 1-phosphate from alpha-D-glucosamine 6-phosphate (route I)
Step 1 of 2: glucosamine-phosphate N-acetyltransferase (EC 2.3.1.4). Genes: T07_10886 (A0A0V0RUF2)
  D-glucosamine 6-phosphate + acetyl-CoA = N-acetyl-D-glucosamine 6-phosphate + CoA + H(+) [RHEA:10292]
Step 2 of 2: phosphoacetylglucosamine mutase (EC 5.4.2.3). Genes: Pgm3 (T07_9316, A0A0V0RKK5)
  N-acetyl-alpha-D-glucosamine 1-phosphate = N-acetyl-D-glucosamine 6-phosphate [RHEA:23804]

Sub-pathway: alpha-D-glucosamine 6-phosphate from D-fructose 6-phosphate
Step 1 of 1: glutamine--fructose-6-phosphate transaminase (isomerizing) (EC 2.6.1.16). Genes: Gfpt1 (T07_1813, A0A0V0SNM7)
  D-fructose 6-phosphate + L-glutamine = D-glucosamine 6-phosphate + L-glutamate [RHEA:13237]

Pathway: UDP-N-acetyl-alpha-D-glucosamine biosynthesis (nucleotide-sugar biosynthesis) in Trichinella nelsoni.
